Organism: Prasinoderma coloniale
Source: MapMan bin assignment (PLAZA 5.0)

Genes assigned to this bin (1):
- PRCOL_00006498

MapMan bin: External stimuli response > temperature > heat response > organellar chaperone (Clp-p/Clp-m)
Identifier: 26.4.2.4
Parent bin: External stimuli response > temperature > heat response
